EMBL GEMs Microbulbifer thermotolerans DAU221: Purine metabolism
Organism: Microbulbifer thermotolerans DAU221
4 reactions and 2 genes.
The model file names no subsystems; reactions are grouped by the subsystem or pathway that their identifiers have in BiGG, VMH, KEGG or MetaCyc, so a group may be only a fragment of its pathway.

- 5-Amino-1-(5-Phospho-D-ribosyl)imidazole-4-carboxamide + ATP + Formate → ADP + 5-Formamido-1-(5-phospho-D-ribosyl)imidazole-4-carboxamide + Phosphate in the cytosol. AICART2 (EC 6.3.4.23), no gene assigned.
- Allantoin [extracellular space] + H+ [extracellular space] ⇌ Allantoin [cytosol] + H+ [cytosol]. Allantoin transport in via proton symport, no gene assigned.
- ATP + Deoxyguanosine → ADP + DGMP + H+ in the cytosol. Deoxyguanosine kinase (EC 2.7.1.113, 2.7.1.145, 2.7.1.74), encoded by A3224_RS04135.
- ATP + IDP → ADP + ITP in the cytosol. Nucleoside diphosphate kinase  ATPIDP (EC 2.7.4.6), encoded by WP_074903276.1.